Target: Fgd2
Organism: Mus musculus (translated from human by orthology)
Identifier: Q8BY35
Protein name: FYVE, RhoGEF and PH domain-containing protein 2

Regulation collected from pathway and interaction resources:
Myc (Myc proto-oncogene protein) inhibits Fgd2 [SPIKE; PMID 17093053]
Foxp3 (Forkhead box protein P3) regulates transcription of Fgd2 [HTRIdb; PMID 20554955]